Organism: Brassica rapa
Source: PlantRegMap
Method: promoter motif matches that lie in conserved elements or pass the FunTFBS conservation filter

Targets with a functional binding site (FunTFBS) (144):
LOC103857221, LOC103831078, LOC103862122, LOC103869669, LOC103864083, LOC103867571, LOC103843972, LOC103837227, LOC103871885, LOC103856956, LOC103846909, LOC103855689, LOC103836574, LOC103871274, LOC103844603, LOC103858470, LOC103864006, LOC103846860, LOC103841287, LOC103874821, LOC103843664, LOC103862440, LOC103875025, LOC103829480, LOC103844752,
LOC103854580, LOC103849162, LOC103872760, LOC103851571, LOC103833664, LOC103838394, LOC103828538, LOC103869829, LOC103830755, LOC103871886, LOC103865941, LOC103868701, LOC103861632, LOC103858043, LOC103845143, LOC103839968, LOC103856991, LOC103835484, LOC103873509, LOC103866460, LOC103831316, LOC103842698, LOC103842454, LOC103840811, LOC103843850,
LOC103864319, TRNAG-GCC, LOC103860443, LOC103856042, LOC103827597, LOC103865589, LOC103862306, LOC103857911, TRNAV-UAC, LOC103865496, LOC103832228, LOC103859719, LOC103845444, LOC103829527, LOC103864666, LOC103859180, LOC103845299, LOC103850744, LOC103869339, LOC103839629, LOC103859543, LOC103867468, LOC103873001, LOC103869332, LOC103849484,
LOC103860920, LOC103862654, LOC103848352, LOC103828961, LOC103868963, LOC103828962, LOC103832835, LOC103866623, LOC103856359, LOC103829223, LOC103842477, LOC103844644, LOC103868560, LOC103841396, LOC103832013, LOC103842822, LOC103868205, LOC103871996, LOC103849062, LOC103866896, LOC103858127, LOC103852551, LOC103832563, LOC103832804, LOC103833187,
LOC103846686, LOC103872759, LOC103871569, LOC103870083, LOC103836159, LOC103866225, LOC103866186, LOC103836982, LOC103844605, LOC103853973, LOC103869200, LOC103859547, LOC103840431, LOC103863026, LOC103831950, LOC103827508, LOC103843974, LOC103829233, LOC103856952, LOC103875460, LOC103850799, LOC103842455, LOC103837679, LOC103833380, LOC103836526,
LOC103830175, LOC103851314, LOC103855172, LOC103847008, LOC103866031, LOC103859830, LOC103840238, LOC103842632, LOC103862123, LOC103844602, LOC103834240, LOC103829453, LOC103859443, LOC103865588, LOC103858760, LOC103836841, LOC103828506, LOC103841582, LOC103850985

Targets with a motif in a conserved element (529):
LOC103249170, LOC103827626, LOC103828051, LOC103828105, LOC103828169, LOC103828172, LOC103828188, LOC103828213, LOC103828324, LOC103828434, LOC103828547, LOC103828558, LOC103828565, LOC103828592, LOC103828594, LOC103828665, LOC103828667, LOC103829085, LOC103829151, LOC103829369, LOC103829411, LOC103829841, LOC103829989, LOC103830211, LOC103830233,
LOC103830281, LOC103830295, LOC103830370, LOC103830395, LOC103830397, LOC103830398, LOC103830492, LOC103830618, LOC103830654, LOC103830704, LOC103830761, LOC103830938, LOC103831053, LOC103831268, LOC103831542, LOC103831544, LOC103831682, LOC103831683, LOC103831704, LOC103831803, LOC103831867, LOC103831868, LOC103831909, LOC103831911, LOC103831997,
LOC103832065, LOC103832101, LOC103832170, LOC103832333, LOC103832352, LOC103832353, LOC103832397, LOC103832469, LOC103832766, LOC103832768, LOC103832772, LOC103832807, LOC103833412, LOC103833699, LOC103833739, LOC103833810, LOC103833851, LOC103833912, LOC103833928, LOC103833957, LOC103833987, LOC103834065, LOC103834093, LOC103834101, LOC103834156,
LOC103834158, LOC103834253, LOC103834543, LOC103834920, LOC103835147, LOC103835288, LOC103835311, LOC103835351, LOC103835366, LOC103835821, LOC103835831, LOC103835853, LOC103835865, LOC103836044, LOC103836086, LOC103836454, LOC103836467, LOC103836469, LOC103836506, LOC103836508, LOC103836609, LOC103836710, LOC103836739, LOC103836907, LOC103836910,
LOC103837187, LOC103837369, LOC103837370, LOC103837511, LOC103837662, LOC103837667, LOC103837669, LOC103837868, LOC103837871, LOC103838165, LOC103839174, LOC103839449, LOC103839511, LOC103839512, LOC103839780, LOC103839991, LOC103840392, LOC103840453, LOC103840485, LOC103840571, LOC103840737, LOC103840922, LOC103840947, LOC103841052, LOC103841150,
LOC103841233, LOC103841359, LOC103841699, LOC103841732, LOC103841754, LOC103841767, LOC103841818, LOC103841829, LOC103841933, LOC103841935, LOC103842082, LOC103842116, LOC103842117, LOC103842175, LOC103842177, LOC103842178, LOC103842304, LOC103842306, LOC103842324, LOC103842355, LOC103842377, LOC103842450, LOC103842508, LOC103842896, LOC103842904,
LOC103842980, LOC103843002, LOC103843054, LOC103843266, LOC103843323, LOC103843500, LOC103843515, LOC103843633, LOC103843649, LOC103843674, LOC103843816, LOC103844014, LOC103844015, LOC103844091, LOC103844092, LOC103844259, LOC103844276, LOC103844400, LOC103844401, LOC103844555, LOC103844558, LOC103844699, LOC103844738, LOC103845003, LOC103845023,
LOC103845033, LOC103845247, LOC103845248, LOC103845271, LOC103845623, LOC103845700, LOC103845804, LOC103845836, LOC103845888, LOC103845911, LOC103846018, LOC103846080, LOC103846109, LOC103846163, LOC103846293, LOC103846374, LOC103846389, LOC103846409, LOC103846490, LOC103846511, LOC103846523, LOC103846579, LOC103846980, LOC103847028, LOC103847073,
LOC103847074, LOC103847119, LOC103847133, LOC103847175, LOC103847241, LOC103847296, LOC103847317, LOC103847360, LOC103847399, LOC103847541, LOC103847555, LOC103847690, LOC103847713, LOC103848569, LOC103848644, LOC103848816, LOC103848914, LOC103849006, LOC103849057, LOC103849071, LOC103849359, LOC103849483, LOC103849501, LOC103850074, LOC103850180,
LOC103850214, LOC103850233, LOC103850250, LOC103850356, LOC103850415, LOC103850513, LOC103850572, LOC103850575, LOC103850674, LOC103850769, LOC103850798, LOC103850804, LOC103850821, LOC103850862, LOC103850909, LOC103850953, LOC103850998, LOC103851032, LOC103851038, LOC103851050, LOC103851114, LOC103851184, LOC103851194, LOC103851319, LOC103851385,
LOC103851570, LOC103851798, LOC103851837, LOC103851838, LOC103852146, LOC103852481, LOC103852670, LOC103852676, LOC103852717, LOC103852792, LOC103852797, LOC103852899, LOC103853005, LOC103853336, LOC103853440, LOC103853509, LOC103853830, LOC103853859, LOC103853947, LOC103854110, LOC103854133, LOC103854213, LOC103854266, LOC103854273, LOC103854349,
LOC103854362, LOC103854661, LOC103854751, LOC103854862, LOC103854863, LOC103854940, LOC103854965, LOC103854982, LOC103855122, LOC103855131, LOC103855135, LOC103855136, LOC103855180, LOC103855392, LOC103855534, LOC103855617, LOC103855618, LOC103855693, LOC103855791, LOC103855867, LOC103855880, LOC103855882, LOC103855932, LOC103855939, LOC103856074,
LOC103856148, LOC103856155, LOC103856268, LOC103856496, LOC103856530, LOC103856545, LOC103856652, LOC103856689, LOC103856784, LOC103856943, LOC103856966, LOC103856987, LOC103857063, LOC103857211, LOC103857310, LOC103857402, LOC103857686, LOC103857776, LOC103857802, LOC103857823, LOC103857924, LOC103858031, LOC103858083, LOC103858115, LOC103858123,
LOC103858142, LOC103858432, LOC103858854, LOC103858891, LOC103859044, LOC103859047, LOC103859054, LOC103859078, LOC103859287, LOC103859288, LOC103859290, LOC103859325, LOC103859388, LOC103859582, LOC103859653, LOC103859699, LOC103859706, LOC103859748, LOC103859757, LOC103859808, LOC103860058, LOC103860084, LOC103860312, LOC103860478, LOC103860572,
LOC103860642, LOC103860714, LOC103860832, LOC103860950, LOC103860999, LOC103861118, LOC103861247, LOC103861294, LOC103861663, LOC103861927, LOC103862049, LOC103862248, LOC103862267, LOC103862295, LOC103862412, LOC103862436, LOC103862481, LOC103862536, LOC103862891, LOC103862978, LOC103863193, LOC103863315, LOC103863374, LOC103863397, LOC103863405,
LOC103863414, LOC103863416, LOC103863418, LOC103863465, LOC103863469, LOC103863604, LOC103863757, LOC103863997, LOC103864168, LOC103864187, LOC103864256, LOC103864263, LOC103864308, LOC103864449, LOC103864462, LOC103864688, LOC103864699, LOC103864713, LOC103864743, LOC103865027, LOC103865050, LOC103865268, LOC103865283, LOC103865453, LOC103865520,
LOC103865658, LOC103865677, LOC103865678, LOC103865796, LOC103866152, LOC103866190, LOC103866360, LOC103866366, LOC103866370, LOC103866388, LOC103866448, LOC103866559, LOC103866669, LOC103866674, LOC103866772, LOC103866774, LOC103866828, LOC103866930, LOC103866931, LOC103866932, LOC103866981, LOC103867058, LOC103867060, LOC103867094, LOC103867146,
LOC103867183, LOC103867193, LOC103867244, LOC103867521, LOC103867830, LOC103867877, LOC103867948, LOC103868237, LOC103868378, LOC103868387, LOC103868724, LOC103868849, LOC103868951, LOC103869034, LOC103869406, LOC103869481, LOC103869485, LOC103869515, LOC103869694, LOC103869699, LOC103869713, LOC103869925, LOC103870046, LOC103870064, LOC103870207,
LOC103870346, LOC103870376, LOC103870468, LOC103870511, LOC103870530, LOC103870533, LOC103870585, LOC103870658, LOC103870734, LOC103870778, LOC103870810, LOC103870856, LOC103870857, LOC103870888, LOC103870895, LOC103870935, LOC103871124, LOC103871151, LOC103871200, LOC103871282, LOC103871371, LOC103871373, LOC103871434, LOC103871453, LOC103871481,
LOC103871526, LOC103871578, LOC103871591, LOC103871895, LOC103872088, LOC103872090, LOC103872275, LOC103872288, LOC103872306, LOC103872404, LOC103872712, LOC103872715, LOC103872745, LOC103873006, LOC103873024, LOC103873205, LOC103873398, LOC103873726, LOC103873982, LOC103874147, LOC103874198, LOC103874210, LOC103874221, LOC103874297, LOC103874302,
LOC103874303, LOC103874363, LOC103874455, LOC103874525, LOC103874559, LOC103874637, LOC103874907, LOC103874931, LOC103875060, LOC103875164, LOC103875231, LOC103875259, LOC103875260, LOC103875416, MIR5719, TRNAA-UGC, TRNAC-GCA, TRNAK-UUU, TRNAL-AAG, TRNAL-CAG, TRNAL-UAG, TRNAN-GUU, TRNAP-CGG, TRNAS-CGA, TRNAS-GCU,
TRNAS-UGA, TRNAT-AGU, TRNAT-CGU, TRNAV-AAC

Regulon: LOC103866850 targets
Product: ethylene-responsive transcription factor ERF034
